Organism: Roseinatronobacter bogoriensis subsp. barguzinensis. Proteins placed by automatic annotation (unreviewed entries).

Sub-pathway: UDP-N-acetyl-alpha-D-glucosamine from N-acetyl-alpha-D-glucosamine 1-phosphate
Step 1 of 1: UDP-N-acetylglucosamine diphosphorylase (EC 2.7.7.23); glucosamine-1-phosphate N-acetyltransferase (EC 2.3.1.157). Genes: glmU (BG454_13595, A0A2K8KEP2)
  N-acetyl-alpha-D-glucosamine 1-phosphate + UTP + H(+) = UDP-N-acetyl-alpha-D-glucosamine + diphosphate [RHEA:13509]
  alpha-D-glucosamine 1-phosphate + acetyl-CoA = N-acetyl-alpha-D-glucosamine 1-phosphate + CoA + H(+) [RHEA:13725]

Pathway: UDP-N-acetyl-alpha-D-glucosamine biosynthesis (nucleotide-sugar biosynthesis) in Roseinatronobacter bogoriensis subsp. barguzinensis.
